Il34
Organism: Mus musculus (translated from human by orthology)
Evidence: text mining, prediction, high-throughput screens or automatic expansion of pathway diagrams; not curated as such by hand
Identifier: Q8R1R4
Protein name: Interleukin-34

Text-mined or predicted regulation:
- Transcription factors without a cited paper, each regulates transcription of Il34: Cbx2, Nr5a2 [ReMap, DoRothEA confidence D]; Cebpa, Ctcf, E2f1, Egr1, Ets1, Foxa1, Hnf4a, Prdm14, Stat1, Tal1, Tfap2c [PAZAR, DoRothEA confidence D]; Gata2 [ENCODE-proximal]